Organism: Colletotrichum trifolii. Proteins placed by automatic annotation (unreviewed entries).

Sub-pathway: 2-hydroxy-3-oxobutyl phosphate from D-ribulose 5-phosphate
Step 1 of 1: 3,4-dihydroxy-2-butanone-4-phosphate synthase (EC 4.1.99.12). Genes: RIB3 (CTRI78_v004388, A0A4V3HWJ8)
  D-ribulose 5-phosphate = (2S)-2-hydroxy-3-oxobutyl phosphate + formate + H(+) [RHEA:18457]

Sub-pathway: riboflavin from 2-hydroxy-3-oxobutyl phosphate and 5-amino-6-(D-ribitylamino)uracil
Step 1 of 2: 6,7-dimethyl-8-ribityllumazine synthase (EC 2.5.1.78). Genes: CTRI78_v003958 (A0A4R8RLH5)
  (2S)-2-hydroxy-3-oxobutyl phosphate + 5-amino-6-(D-ribitylamino)uracil = 6,7-dimethyl-8-(1-D-ribityl)lumazine + phosphate + 2 H2O + H(+) [RHEA:26152]

Pathway: riboflavin biosynthesis (cofactor biosynthesis) in Colletotrichum trifolii.
